Organism: Rattus norvegicus

Inferred computationally, by protein orthology, from the curated human pathway; names of forms and residue numbers follow that pathway's proteins.

Steps in order:

1. RHOBTB2 binds GTP
Inputs: GTP [cytosol] + Rhobtb2 [endosome membrane]
Outputs: RHOBTB2:GTP [endosome membrane]
Catalyst: HSP90:CDC37 [cytosol], protein folding chaperone
Where:
  RHOBTB2:GTP = complex of GTP, Rhobtb2
  HSP90:CDC37 = complex of HSP90 dimer, CDC37
  HSP90 dimer = complex of 2 HSP90AA1,HSP90AB1
  HSP90AA1,HSP90AB1 = any of Hsp90aa1(2-732), Hsp90ab1(2-724)
Evidence (PubMed): 24608665, 31871319
Next: step 2

2. RHOBTB2 binds interacting proteins at the endosome membrane
Inputs: RHOBTB2:GTP [endosome membrane] + RHOBTB2 interacting proteins [cytosol]
Outputs: RHOBTB2:GTP:RHOBTB2 interacting proteins [endosome membrane]
Where:
  RHOBTB2 interacting proteins = any of CUL3, MSI2, Actb, Actn1, CCT2, CCT6A, CCT7, DDX39B, HNRNPC, MYO6, PHIP, RBMX, SRRM1, STK38, Q6AXW2, TRA2B, TWF1, TXNL1
  RHOBTB2:GTP:RHOBTB2 interacting proteins = complex of RHOBTB2:GTP, RHOBTB2 interacting proteins
Evidence (PubMed): 27941885, 15107402, 24608665, 18835386, 31871319

Genes (22): Actb, Actn1, Cct2, Cct6a, Cct7, Cdc37, Cul3, Ddx39b, Hnrnpc, Hsp90aa1, Hsp90ab1, Msi2, Myo6, Phip, Q6AXW2, Rbmx, Rhobtb2, Srrm1, Stk38, Tra2b, Twf1, Txnl1

These steps make up the pathway: RHOBTB2 GTPase cycle
Reactome R-RNO-9013418

Parent pathway: RHOBTB GTPase Cycle

Evidence (PubMed): 18298893, 27314390, 31871319, 29768694